Organism: Ananas comosus
Source: MapMan bin assignment (PLAZA 5.0)

Genes assigned to this bin (3):
- Aco008019
- Aco003418
- Aco004774

MapMan bin: Phytohormone action > ethylene > perception and signal transduction > signal modulator (ARGOS)
Identifier: 11.5.2.4
Parent bin: Phytohormone action > ethylene > perception and signal transduction
